Organism: Shouchella clausii KSM-K16. Proteins placed by automatic annotation (unreviewed entries).

Member: mannonate dehydratase (EC 4.2.1.8). Genes: ABC0466 (Q5WKU8)
  D-mannonate = 2-dehydro-3-deoxy-D-gluconate + H2O [RHEA:20097]

Pathway: pentose and glucuronate interconversion (carbohydrate metabolism) in Shouchella clausii KSM-K16.
